Siroheme biosynthesis in Nitrospira defluvii

Class: Porphyrin-containing compound metabolism. Proteins placed by automatic annotation (unreviewed entries).

Sub-pathway: sirohydrochlorin from precorrin-2
Step 1 of 1: precorrin-2 dehydrogenase (EC 1.3.1.76). Genes: NIDE2764 (D8PGT3)
  precorrin-2 + NAD(+) = sirohydrochlorin + NADH + 2 H(+) [RHEA:15613]
